One subsystem of EMBL GEMs Defluviitoga tunisiensis, a genome-scale metabolic model of Defluviitoga tunisiensis: 3 reactions and 1 gene.
The model file names no subsystems; reactions are grouped by the subsystem or pathway that their identifiers have in BiGG, VMH, KEGG or MetaCyc, so a group may be only a fragment of its pathway.

1. Butyrate kinase, EC 2.7.2.7
   ATP + Butyrate (n-C4:0) → ADP + Butanoyl phosphate  (cytosol)
   Genes: buk or buk

2. Phosphate butyryltransferase, EC 2.3.1.19
   Butanoyl-CoA + Phosphate ⇌ Coenzyme A + Butanoyl phosphate  (cytosol)

3. HCO3 equilibration reaction, EC 4.2.1.1
   CO2 + H2O ⇌ H+ + Bicarbonate  (cytosol)
   Genes: none (spontaneous)

Subsystem: Butanoate metabolism